Ubiquinone biosynthesis in Metarhizium robertsii ARSEF 23

Class: Cofactor biosynthesis. Proteins placed by automatic annotation (unreviewed entries).

Member: 2-methoxy-6-polyprenyl-1,4-benzoquinol methylase (EC 2.1.1.201). Genes: COQ5 (MAA_01989, E9ENY0)
  a 2-methoxy-6-(all-trans-polyprenyl)benzene-1,4-diol + S-adenosyl-L-methionine = a 5-methoxy-2-methyl-3-(all-trans-polyprenyl)benzene-1,4-diol + S-adenosyl-L-homocysteine + H(+) [RHEA:28286]
Member: 3-demethylubiquinol 3-O-methyltransferase (EC 2.1.1.64); polyprenyldihydroxybenzoate methyltransferase (EC 2.1.1.114). Genes: COQ3 (MAA_02253, E9EP33)
  a 3-demethylubiquinol + S-adenosyl-L-methionine = a ubiquinol + S-adenosyl-L-homocysteine + H(+) [RHEA:44380]
  a 3-demethylubiquinone + S-adenosyl-L-methionine = a ubiquinone + S-adenosyl-L-homocysteine [RHEA:81215]
  a 3,4-dihydroxy-5-(all-trans-polyprenyl)benzoate + S-adenosyl-L-methionine = a 4-hydroxy-3-methoxy-5-(all-trans-polyprenyl)benzoate + S-adenosyl-L-homocysteine + H(+) [RHEA:44452]
Member: 3-demethoxyubiquinol 3-hydroxylase (EC 1.14.99.60). Genes: COQ7 (MAA_05582, E9EZY3)
  a 5-methoxy-2-methyl-3-(all-trans-polyprenyl)benzene-1,4-diol + AH2 + O2 = a 3-demethylubiquinol + A + H2O [RHEA:50908]
Member: 4-hydroxy-3-methoxy-5-polyprenylbenzoate decarboxylase (EC 4.1.1.130). Genes: COQ4 (MAA_03747, E9EUP8)
  a 4-hydroxy-3-methoxy-5-(all-trans-polyprenyl)benzoate + H(+) = a 2-methoxy-6-(all-trans-polyprenyl)phenol + CO2 [RHEA:81179]
Member: 4-hydroxy-3-polyprenylbenzoate 5-hydroxylase (EC 1.14.15.45); 2-methoxy-6-polyprenylphenol 4-hydroxylase (EC 1.14.15.46). Genes: COQ6 (MAA_04321, E9EWC2)
  a 4-hydroxy-3-(all-trans-polyprenyl)benzoate + 2 reduced [2Fe-2S]-[ferredoxin] + O2 + 2 H(+) = a 3,4-dihydroxy-5-(all-trans-polyprenyl)benzoate + 2 oxidized [2Fe-2S]-[ferredoxin] + H2O [RHEA:81195]
  a 2-methoxy-6-(all-trans-polyprenyl)phenol + 2 reduced [2Fe-2S]-[ferredoxin] + O2 + 2 H(+) = a 2-methoxy-6-(all-trans-polyprenyl)benzene-1,4-diol + 2 oxidized [2Fe-2S]-[ferredoxin] + H2O [RHEA:81183]
Other members. Genes: MAA_04494 (E9EWU5)
